A KEGG organism pathway
Organism: Corynebacterium sphenisci (Prokaryotes > Bacteria > Actinomycetota > Corynebacterium)
Derived from the reference map by orthology, which does not show that the pathway is active here.

[Reactions]
3-Hydroxy-9,10-secoandrosta-1,3,5(10)-triene-9,17-dione => 3,4-Dihydroxy-9,10-secoandrosta-1,3,5(10)-triene-9,17-dione. 3-Hydroxy-9,10-secoandrosta-1,3,5(10)-triene-9,17-dione + Reduced FMN + Oxygen <=> 3,4-Dihydroxy-9,10-secoandrosta-1,3,5(10)-triene-9,17-dione + FMN + H2O (R09819, EC 1.14.14.12). Catalysed by 3-hydroxy-9,10-secoandrosta-1,3,5(10)-triene-9,17-dione monooxygenase reductase component: CSPHI_10440.
(25R)-3-Oxocholest-4-en-26-oyl-CoA <=> (25S)-3-Oxocholest-4-en-26-oyl-CoA (R13462, EC 5.1.99.4). Catalysed by alpha-methylacyl-CoA racemase: CSPHI_09170.

[Compounds on the reference map, across all species]
Pyruvate; Acetyl-CoA; Succinyl-CoA; Propanoyl-CoA; Cholesterol; Androstenedione; Propanal; Testosterone; Cholest-4-en-3-one; 5alpha-Androstane-3,17-dione; Dehydroepiandrosterone; 3,4-Dihydroxy-9,10-secoandrosta-1,3,5(10)-triene-9,17-dione; 3-Hydroxy-5,9,17-trioxo-4,5:9,10-disecoandrosta-1(10),2-dien-4-oate; 4-Hydroxy-2-oxohexanoic acid; Epiandrosterone; 2-Hydroxy-cis-hex-2,4-dienoate; 9alpha-Hydroxyandrosta-1,4-diene-3,17-dione; 3-Hydroxy-9,10-secoandrosta-1,3,5(10)-triene-9,17-dione; Androsta-1,4-diene-3,17-dione; 3-[(3aS,4S,7aS)-7a-Methyl-1,5-dioxo-octahydro-1H-inden-4-yl]propanoate; 5-Androstene-3,17-dione; 3-[(3aS,4S,7aS)-7a-Methyl-1,5-dioxo-octahydro-1H-inden-4-yl]propanoyl-CoA; (25R)-3-Oxocholest-4-en-26-oate; (25S)-3-Oxocholest-4-en-26-oyl-CoA; Delta4-Dafachronic acid; 3-Oxochol-4-en-24-oyl-CoA; 3-[(3aS,4S,5R,7aS)-5-Hydroxy-7a-methyl-1-oxooctahydro-1H-inden-4-yl]propanoyl-CoA; (2E)-3-[(3aS,4S,5R,7aS)-5-Hydroxy-7a-methyl-1-oxooctahydro-1H-inden-4-yl]prop-2-enoyl-CoA; 3-[(3aS,4S,5R,7aS)-5-Hydroxy-7a-methyl-1-oxooctahydro-1H-inden-4-yl]-3-hydroxypropanoyl-CoA; 3-[(3aS,4S,5R,7aS)-5-Hydroxy-7a-methyl-1-oxooctahydro-1H-inden-4-yl]-3-oxopropanoyl-CoA; (3aS,4S,5R,7aS)-5-Hydroxy-7a-methyl-1-oxooctahydro-1H-indene-4-carboxyl-CoA; (7aS)-7a-Methyl-1,5-dioxo-2,3,5,6,7,7a-hexahydro-1H-indene-4-carboxyl-CoA; 3-Oxocholest-4,24-dien-26-oyl-CoA; (25R)-3-Oxocholest-4-en-26-oyl-CoA; 24-Hydroxy-3-oxocholest-4-en-26-oyl-CoA; 3,24-Dioxocholest-4-en-26-oyl-CoA; 3-Oxochol-4,22-dien-24-oyl-CoA; (22S)-Hydroxy-3-oxochol-4-en-24-oyl-CoA; 3,22-Dioxochol-4-en-24-oyl-CoA; 3-Oxopregnene-20-carboxyl-CoA; 3-Oxo-4,17-pregnadiene-20-carboxyl-CoA; 17-Hydroxy-3-oxo-4-pregnene-20-carboxyl-CoA; (3R)-2-(2-carboxyethyl)-3-methyl-6-oxocyclohex-1-ene-1-carboxyl-CoA; 9-Carboxy-6-methyl-3,7-dioxononanoyl-CoA; 7-Carboxy-4-methyl-5-oxoheptanoyl-CoA; (2E)-7-Carboxy-4-methyl-5-oxohept-2-enoyl-CoA; 7-Carboxy-3-hydroxy-4-methyl-5-oxoheptanoyl-CoA; 7-Carboxy-4-methyl-3,5-dioxoheptanoyl-CoA; 5-Carboxy-2-methyl-3-oxopentanoyl-CoA

Name of this pathway: Steroid degradation - Corynebacterium sphenisci
KEGG pathway csph00984
Class: Metabolism > Xenobiotics biodegradation and metabolism

[Related pathways]
Glycolysis / Gluconeogenesis; Citrate cycle (TCA cycle); Propanoate metabolism
